Organism: Microcaecilia unicolor. Proteins placed by automatic annotation (unreviewed entries).

Sub-pathway: pyridoxine 5'-phosphate from D-erythrose 4-phosphate
Step 3 of 5: phosphoserine transaminase (EC 2.6.1.52). Genes: PSAT1 (A0A6P7YYT2)
  O-phospho-L-serine + 2-oxoglutarate = 3-phosphooxypyruvate + L-glutamate [RHEA:14329]

Pathway: pyridoxine 5'-phosphate biosynthesis (cofactor biosynthesis) in Microcaecilia unicolor.
